Target: SAMD9L
Organism: Homo sapiens
Evidence: text mining, prediction, high-throughput screens or automatic expansion of pathway diagrams; not curated as such by hand
Identifier: Q8IVG5
Protein name: Sterile alpha motif domain-containing protein 9-like

Text-mined or predicted regulation:
Transcription factors without a cited paper, each regulates transcription of SAMD9L: EP300 [ENCODE-distal]; FOXA1, GATA3 [PAZAR, DoRothEA confidence D]; IRF9 [ARACNe-GTEx, JASPAR, ReMap, DoRothEA confidence B]; STAT1 [ARACNe-GTEx, PAZAR, DoRothEA confidence D]; STAT2 [ARACNe-GTEx, ReMap, DoRothEA confidence C]; TEAD2 [ReMap, DoRothEA confidence D]